Organism: Scytalopus superciliaris. Proteins placed by automatic annotation (unreviewed entries).

Member: phosphatidylinositol N-acetylglucosaminyltransferase (EC 2.4.1.198). Genes: Piga (SCYSUP_R02090, A0A7L1YKZ7)
  a 1,2-diacyl-sn-glycero-3-phospho-(1D-myo-inositol) + UDP-N-acetyl-alpha-D-glucosamine = a 6-(N-acetyl-alpha-D-glucosaminyl)-1-(1,2-diacyl-sn-glycero-3-phospho)-1D-myo-inositol + UDP + H(+) [RHEA:14789]
Other members. Genes: Pigw (SCYSUP_R04657, A0A7L1Y742), Pigs (SCYSUP_R01986, A0A7L1Y8T4), Pigp (SCYSUP_R05928, A0A7L1YE23), Pigg (SCYSUP_R06667, A0A7L1YED0), Pigm (SCYSUP_R07069, A0A7L1YFK1), Pigh (SCYSUP_R04868, A0A7L1YM01), Pigx (SCYSUP_R06134, A0A7L1YPW2), Pigv (SCYSUP_R02472, A0A7L1YRY6), Pigc (SCYSUP_R13014, A0A7L1YVE0), Pigk (SCYSUP_R07645, A0A7L1YXT2), Pigf (SCYSUP_R00512, A0A7L1YY19), Pigo (SCYSUP_R05710, A0A7L1Z077), Pigu (SCYSUP_R05936, A0A7L1Z0P1), Pign (SCYSUP_R08932, A0A7L1Z2K3), Pigl (SCYSUP_R09026, A0A7L1Z4Q5)

Pathway: glycosylphosphatidylinositol-anchor biosynthesis (glycolipid biosynthesis) in Scytalopus superciliaris.
